Alanine and aspartate metabolism in Bacteroides intestinalis 341 DSM 17393
Subsystem of AGORA2 Bacteroides intestinalis 341 DSM 17393, a genome-scale metabolic model of Bacteroides intestinalis 341 DSM 17393, version 2.01. It holds 11 reactions and 17 genes.

- 2 D-alanine + ATP => ADP + D-Alanyl-D-alanine + H+ + phosphate in the cytosol. D-alanine--D-alanine ligase (EC 6.3.2.4), encoded by 471870.8.peg.614.
- L-alanine + H2O + NAD+ => H+ + NADH + Ammonium + Pyruvate in the cytosol. L-alanine dehydrogenase (EC 1.4.1.1), encoded by 471870.8.3201.peg.
- L-alanine <=> D-alanine in the cytosol. Alanine Racemase (EC 5.1.1.1), encoded by 471870.8.4224.peg.
- N(omega)-(L-Arginino)succinate <=> L-arginine + Fumarate in the cytosol. Argininosuccinate Lyase (EC 4.3.2.1), encoded by 471870.8.32_25.peg or 471870.8.563_26.peg.
- L-aspartate + ATP + L-citrulline => AMP + N(omega)-(L-Arginino)succinate + H+ + Diphosphate in the cytosol. Argininosuccinate Synthase (EC 6.3.4.5), encoded by 471870.8.552_23.peg.
- L-aspartate + ATP + L-glutamine + H2O => AMP + L-asparagine + L-glutamate + H+ + Diphosphate in the cytosol. Asparagine Synthase (Glutamine-Hydrolysing) (EC 6.3.5.4), encoded by 471870.8.1801_11.peg.
- L-asparagine + H2O => L-aspartate + Ammonium in the cytosol. L-Asparagine Amidohydrolase / Cyanoamino Acid Metabolism / Nitrogen Metabolism Ec:3.5.1.1 Ec:3.5.1.38, encoded by 471870.8.1778_16.peg or 471870.8.4532_16.peg.
- L-aspartate + ATP + Ammonium => AMP + L-asparagine + H+ + Diphosphate in the cytosol. asparagine synthetase (EC 6.3.1.1), encoded by 471870.8.263.peg.
- L-aspartate + H+ <=> L-alanine + CO2 in the cytosol. L-aspartate 4-carboxy-lyase (L-alanine-forming) (EC 4.1.1.12), encoded by 471870.8.2762.peg.
- L-aspartate => Fumarate + Ammonium in the cytosol. L-aspartase (EC 4.3.1.1), encoded by 471870.8.peg.3289 or 471870.8.peg.4531 or 471870.8.peg.490.
- 2-Oxoglutarate + L-aspartate <=> L-glutamate + Oxaloacetate in the cytosol. Aspartate Transaminase (EC 2.6.1.1), encoded by 471870.8.124.peg or 471870.8.2286.peg or 471870.8.450.peg.